Clusters of the STRING functional association network
Organism: Microdochium bolleyi
Each line gives the genes, then the name.

A0A136J0U7 (60S ribosomal protein l10); A0A136J1Y5 (Ribosomal L22e family protein); A0A136J2G2 (60S ribosomal protein L31); A0A136J6L4 (Ribosomal protein L22); A0A136J9C1 (Ribosomal protein L24e); A0A136JA52 (Ribosomal protein L14); A0A136JAX9 (Ribosomal protein L23/L15e core domain-containing protein); A0A136JBQ7 (60S ribosomal protein L29); A0A136JCA1 (Putative 60S ribosomal protein L39); A0A136JE14 (60S ribosomal protein L36); A0A136JF70 (60S ribosomal protein L6); A0A136JG67 (60S ribosomal protein L23-like protein); A0A136JII7 (Ribosomal L27e protein family-domain-containing protein); A0A136JIV0 (60S ribosomal protein L13); A0A136JJ78 (Putative 60S ribosomal protein L2); A0A136JK63 (Ribosomal L28e/Mak16) -> Cytosolic large ribosomal subunit
A0A136J1Y5 (Ribosomal L22e family protein); A0A136J2G2 (60S ribosomal protein L31); A0A136J9C1 (Ribosomal protein L24e); A0A136JAX9 (Ribosomal protein L23/L15e core domain-containing protein); A0A136JBQ7 (60S ribosomal protein L29); A0A136JCA1 (Putative 60S ribosomal protein L39); A0A136JE14 (60S ribosomal protein L36); A0A136JF70 (60S ribosomal protein L6); A0A136JG67 (60S ribosomal protein L23-like protein); A0A136JIV0 (60S ribosomal protein L13); A0A136JK63 (Ribosomal L28e/Mak16) -> Cytosolic large ribosomal subunit
A0A136IKY4 (Uncharacterized protein); A0A136ILV0 (Cyclin-domain-containing protein); A0A136IQU7 (NACHT domain-containing protein); A0A136IRR7 (Ankyrin repeat-containing domain protein); A0A136IRU3 (Cutinase); A0A136IS64 (Uncharacterized protein); A0A136ITP3 (CMGC/CDK protein kinase); A0A136IUP6 (Cyclin N-terminal domain-containing protein); A0A136IWJ2 (Uncharacterized protein); A0A136IZY8 (Uncharacterized protein); A0A136J0Y9 (Kinase-like domain-containing protein); A0A136J6S1 (Xanthine/uracil permease family protein-like protein); A0A136J9I1 (Uncharacterized protein); A0A136JA61 (Uncharacterized protein); A0A136JCL9 (Uncharacterized protein); A0A136JCN9 (Fungal-specific transcription factor domain-domain-containing protein); A0A136JFH2 (EXS family protein); A0A136JFX4 (VTC domain-containing protein); A0A136JI13 (Uncharacterized protein); A0A136JII1 (Cyclin-domain-containing protein); A0A136JIK7 (Uncharacterized protein); A0A136JIL7 (VTC domain-domain-containing protein); A0A136JJ17 (Ankyrin repeat protein nuc-2); A0A136JJQ2 (ANK_REP_REGION domain-containing protein); A0A136JJQ3 (Glycerophosphoryl diester phosphodiesterase family-domain-containing p); A0A136JKP5 (Cyclin-dependent protein kinase) -> Mixed, incl. Cyclin PHO80-like, and SPX domain
A0A136J0U7 (60S ribosomal protein l10); A0A136J6L4 (Ribosomal protein L22); A0A136JA52 (Ribosomal protein L14); A0A136JII7 (Ribosomal L27e protein family-domain-containing protein); A0A136JJ78 (Putative 60S ribosomal protein L2) -> Translation protein SH3-like domain superfamily, and Ribosomal protein L22/L17
A0A136IMT5 (60S ribosomal protein L20); A0A136JAC7 (60S ribosomal protein L21); A0A136JBS4 (60S ribosomal protein L32); A0A136JC10 (Ribosomal protein L34e-domain-containing protein); A0A136JHF8 (Ribosomal protein L3-domain-containing protein) -> Ribosomal protein L3, and Cytosolic large ribosomal subunit
A0A136IKY4 (Uncharacterized protein); A0A136ILV0 (Cyclin-domain-containing protein); A0A136IQU7 (NACHT domain-containing protein); A0A136ITP3 (CMGC/CDK protein kinase); A0A136IUP6 (Cyclin N-terminal domain-containing protein); A0A136IWJ2 (Uncharacterized protein); A0A136J0Y9 (Kinase-like domain-containing protein); A0A136J6S1 (Xanthine/uracil permease family protein-like protein); A0A136JA61 (Uncharacterized protein); A0A136JFH2 (EXS family protein); A0A136JFX4 (VTC domain-containing protein); A0A136JII1 (Cyclin-domain-containing protein); A0A136JIK7 (Uncharacterized protein); A0A136JIL7 (VTC domain-domain-containing protein); A0A136JJ17 (Ankyrin repeat protein nuc-2); A0A136JJQ2 (ANK_REP_REGION domain-containing protein); A0A136JJQ3 (Glycerophosphoryl diester phosphodiesterase family-domain-containing p); A0A136JKP5 (Cyclin-dependent protein kinase) -> Mixed, incl. Cyclin PHO80-like, and SPX domain
A0A136IYI5 (40S ribosomal protein S26); A0A136J1W2 (Putative 5S rRNA binding ribosomal protein); A0A136J2F1 (Ribosomal protein L5 domain-containing protein); A0A136J301 (60S ribosomal protein L33-A); A0A136J5K0 (Ribosomal protein L6, alpha-beta domain-containing protein); A0A136J620 (Ribosomal protein L13); A0A136J7H5 (Ribosomal protein L4 domain-containing protein); A0A136J805 (Ribosomal protein L38e); A0A136JC20 (Ribosomal protein L30, ferredoxin-like fold domain-containing protein); A0A136JE82 (40S ribosomal protein S15); A0A136JF65 (60S ribosomal protein L35) -> Cytosolic large ribosomal subunit, and Ribosomal protein L6
A0A136IVJ8 (Ribosomal protein S19e); A0A136J0T9 (60S ribosomal protein-like protein L30); A0A136JBI4 (40S ribosomal protein S3-like protein); A0A136JC05 (Ribosomal protein L37ae); A0A136JIA1 (Ribosomal protein L15); A0A136JJ66 (Putative 60S ribosomal protein L26-2); A0A136JJR5 (40S ribosomal protein S6) -> Mixed, incl. rRNA transport, and Ribosomal protein L37ae/L37e
A0A136IM33 (40S ribosomal protein S17); A0A136IS35 (40S ribosomal protein S24); A0A136IXY2 (60S ribosomal protein L8-B); A0A136IYC4 (40S ribosomal protein S20); RPS1 (40S ribosomal protein S1); A0A136J707 (40S ribosomal protein S29); A0A136J9B6 (40S ribosomal protein S4); A0A136JAJ2 (40S ribosomal protein S9); A0A136JAN7 (40S ribosomal protein S27); A0A136JAS0 (40S ribosomal protein S7); A0A136JBF1 (Ribosomal protein S9/S16); A0A136JBF8 (40S ribosomal protein S30); A0A136JBH4 (Ribosomal protein S8); A0A136JFT2 (Ribosomal protein S28e); A0A136JI64 (Plectin/S10 domain-domain-containing protein); A0A136JIQ3 (40S ribosomal protein S23-like protein); A0A136JJ56 (40S ribosomal protein S25); A0A136JJ63 (Ribosomal protein S7 domain-containing protein); A0A136JK10 (40S ribosomal protein S18) -> Cytosolic small ribosomal subunit, and Ribosomal protein S14
A0A136ILV0 (Cyclin-domain-containing protein); A0A136ITP3 (CMGC/CDK protein kinase); A0A136IUP6 (Cyclin N-terminal domain-containing protein); A0A136J0Y9 (Kinase-like domain-containing protein); A0A136JA61 (Uncharacterized protein); A0A136JFX4 (VTC domain-containing protein); A0A136JII1 (Cyclin-domain-containing protein); A0A136JIK7 (Uncharacterized protein); A0A136JIL7 (VTC domain-domain-containing protein); A0A136JJ17 (Ankyrin repeat protein nuc-2); A0A136JJQ2 (ANK_REP_REGION domain-containing protein); A0A136JJQ3 (Glycerophosphoryl diester phosphodiesterase family-domain-containing p); A0A136JKP5 (Cyclin-dependent protein kinase) -> Mixed, incl. Cyclin PHO80-like, and SPX domain
A0A136IM33 (40S ribosomal protein S17); A0A136IXY2 (60S ribosomal protein L8-B); A0A136IYC4 (40S ribosomal protein S20); RPS1 (40S ribosomal protein S1); A0A136J707 (40S ribosomal protein S29); A0A136J9B6 (40S ribosomal protein S4); A0A136JAS0 (40S ribosomal protein S7); A0A136JBF1 (Ribosomal protein S9/S16); A0A136JBF8 (40S ribosomal protein S30); A0A136JFT2 (Ribosomal protein S28e); A0A136JI64 (Plectin/S10 domain-domain-containing protein); A0A136JIQ3 (40S ribosomal protein S23-like protein); A0A136JJ56 (40S ribosomal protein S25); A0A136JK10 (40S ribosomal protein S18) -> Cytosolic small ribosomal subunit, and Ribosomal protein S14
A0A136IM33 (40S ribosomal protein S17); RPS1 (40S ribosomal protein S1); A0A136J9B6 (40S ribosomal protein S4); A0A136JFT2 (Ribosomal protein S28e); A0A136JIQ3 (40S ribosomal protein S23-like protein); A0A136JJ56 (40S ribosomal protein S25) -> Cytosolic small ribosomal subunit
A0A136IS35 (40S ribosomal protein S24); A0A136JAJ2 (40S ribosomal protein S9); A0A136JAN7 (40S ribosomal protein S27); A0A136JBH4 (Ribosomal protein S8); A0A136JJ63 (Ribosomal protein S7 domain-containing protein) -> Mixed, incl. rRNA transport, and Ribosomal protein S8
A0A136ITP3 (CMGC/CDK protein kinase); A0A136J0Y9 (Kinase-like domain-containing protein); A0A136JII1 (Cyclin-domain-containing protein); A0A136JJ17 (Ankyrin repeat protein nuc-2); A0A136JJQ2 (ANK_REP_REGION domain-containing protein); A0A136JJQ3 (Glycerophosphoryl diester phosphodiesterase family-domain-containing p); A0A136JKP5 (Cyclin-dependent protein kinase) -> Glycerophosphocholine phosphodiesterase activity, and Cyclin-dependent protein kinase activity
A0A136ILI1 (Mitochondrial ribosomal protein MRP51); A0A136J3I8 (Uncharacterized protein); A0A136J6S2 (Uncharacterized protein); A0A136JFG6 (40S ribosomal protein S13); A0A136JJT1 (Uncharacterized protein) -> Mixed, incl. Ribosomal_S15, and Translation initiation complex formation
A0A136IUM5 (S1-like domain-containing protein); A0A136IXT2 (Ribosomal protein S8); A0A136J7M0 (Ribosomal protein s13-like protein); A0A136JBY6 (Ribosomal protein S11-domain-containing protein); A0A136JDT5 (S4 RNA-binding domain-containing protein) -> Mixed, incl. mRNA 5-UTR binding, and Ribosomal protein S8
A0A136J449 (Glutathione S-transferase); A0A136J639 (Uncharacterized protein); A0A136JAN2 (Elongation factor 1-alpha); A0A136JAP4 (Translationally-controlled tumor protein); A0A136JF93 (Uncharacterized protein) -> Eukaryotic Translation Elongation, and Glutathione S-transferase, C-terminal domain
PRT1 (Eukaryotic translation initiation factor 3 subunit B); A0A136IRV1 (Domain found in IF2B/IF5-domain-containing protein); NIP1 (Eukaryotic translation initiation factor 3 subunit C); INT6 (Eukaryotic translation initiation factor 3 subunit E); A0A136IZ17 (Mov34/MPN/PAD-1 family protein); A0A136J0M8 (Eukaryotic translation initiation factor 3 subunit K); TIF34 (Eukaryotic translation initiation factor 3 subunit I); A0A136J2F0 (Eukaryotic translation initiation factor 3 subunit F); A0A136J319 (Eukaryotic translation initiation factor 3 subunit H); TIF35 (Eukaryotic translation initiation factor 3 subunit G); A0A136JA68 (Uncharacterized protein); A0A136JAL6 (Translation initiation factor SUI1); A0A136JAV8 (Uncharacterized protein); A0A136JB65 (Intradiol ring-cleavage dioxygenase); A0A136JB94 (Domain found in IF2B/IF5-domain-containing protein); TIF32 (Eukaryotic translation initiation factor 3 subunit A); A0A136JC47 (Eukaryotic translation initiation factor 3 subunit L); A0A136JEA5 (Eukaryotic translation initiation factor 3 subunit D); A0A136JF12 (Elongation factor Tu GTP binding domain-domain-containing protein); A0A136JF19 (Eukaryotic translation initiation factor 3 subunit M); A0A136JF31 (Translation initiation factor 2, alpha subunit); HCR1 (Eukaryotic translation initiation factor 3 subunit J) -> Eukaryotic 48S preinitiation complex, and Ribosomal small subunit binding
PRT1 (Eukaryotic translation initiation factor 3 subunit B); A0A136IRV1 (Domain found in IF2B/IF5-domain-containing protein); NIP1 (Eukaryotic translation initiation factor 3 subunit C); INT6 (Eukaryotic translation initiation factor 3 subunit E); A0A136J0M8 (Eukaryotic translation initiation factor 3 subunit K); TIF34 (Eukaryotic translation initiation factor 3 subunit I); A0A136J2F0 (Eukaryotic translation initiation factor 3 subunit F); A0A136J319 (Eukaryotic translation initiation factor 3 subunit H); TIF35 (Eukaryotic translation initiation factor 3 subunit G); A0A136JB94 (Domain found in IF2B/IF5-domain-containing protein); TIF32 (Eukaryotic translation initiation factor 3 subunit A); A0A136JC47 (Eukaryotic translation initiation factor 3 subunit L); A0A136JEA5 (Eukaryotic translation initiation factor 3 subunit D); A0A136JF12 (Elongation factor Tu GTP binding domain-domain-containing protein); A0A136JF19 (Eukaryotic translation initiation factor 3 subunit M); A0A136JF31 (Translation initiation factor 2, alpha subunit); HCR1 (Eukaryotic translation initiation factor 3 subunit J) -> Eukaryotic 48S preinitiation complex
PRT1 (Eukaryotic translation initiation factor 3 subunit B); NIP1 (Eukaryotic translation initiation factor 3 subunit C); A0A136J0M8 (Eukaryotic translation initiation factor 3 subunit K); TIF34 (Eukaryotic translation initiation factor 3 subunit I); A0A136J2F0 (Eukaryotic translation initiation factor 3 subunit F); A0A136J319 (Eukaryotic translation initiation factor 3 subunit H); TIF35 (Eukaryotic translation initiation factor 3 subunit G); A0A136JC47 (Eukaryotic translation initiation factor 3 subunit L); A0A136JEA5 (Eukaryotic translation initiation factor 3 subunit D); A0A136JF19 (Eukaryotic translation initiation factor 3 subunit M) -> Eukaryotic translation initiation factor 3 complex
A0A136IXF5 (Signal recognition particle, SRP19 subunit); A0A136J0J2 (Signal recognition particle 14kD protein); A0A136J5H3 (Signal recognition particle subunit SRP68); A0A136J6I5 (SRP72 domain-containing protein); A0A136J8K8 (Signal recognition particle 54 kDa protein); A0A136JBG9 (Signal recognition particle 9 kDa protein-domain-containing protein) -> 7S RNA binding
A0A136IKN2 (60S ribosomal protein L3); A0A136IQ36 (Ribosomal L28 family-domain-containing protein); A0A136IVG3 (Mitochondrial 54S ribosomal protein YmL38/YmL34); A0A136IVN5 (Ribosomal protein S6); A0A136IWQ2 (60S ribosomal protein L28); A0A136IXH2 (Ribosomal protein); A0A136IXW4 (Ribosomal protein S7 domain-containing protein); A0A136IYK0 (Mitochondrial large subunit ribosomal protein-domain-containing protei); A0A136J0C7 (Uncharacterized protein); A0A136J0G0 (Ribosomal protein L6, alpha-beta domain-containing protein); A0A136J0P3 (RF_PROK_I domain-containing protein); A0A136J1L1 (Ribosomal protein S18); A0A136J1L6 (Mitochondrial ribosomal subunit protein-domain-containing protein); A0A136J249 (Ribosomal protein L17); A0A136J2I0 (Ribosome recycling factor domain-containing protein); A0A136J2T7 (Uncharacterized protein); A0A136J3Z2 (Uncharacterized protein); A0A136J448 (Translation protein SH3-like domain-containing protein); A0A136J469 (Uncharacterized protein); A0A136J580 (Mitochondrial 39-S ribosomal protein L47 (MRP-L47)-domain-containing p); A0A136J587 (Ribosomal protein L11); A0A136J5F8 (Uncharacterized protein); A0A136J652 (Ribosomal protein S5 domain 2-type protein); A0A136J7D6 (Elongation factor Tu); A0A136J7F2 (54S ribosomal protein L7); A0A136J7R3 (Ribosomal protein L4/L1 family protein); A0A136J883 (Nucleoside diphosphate kinase); A0A136J8A2 (Uncharacterized protein); A0A136J8G9 (Uncharacterized protein); A0A136J8K0 (Ribosomal L27 protein-domain-containing protein); A0A136J983 (Ribosomal protein S16 domain-containing protein); A0A136J9I5 (Uncharacterized protein); A0A136JB47 (54S ribosomal protein L23); A0A136JBH5 (Translation protein SH3-like domain-containing protein); A0A136JBN1 (Ribosomal protein S10 domain-containing protein); A0A136JBP8 (39S mitochondrial ribosomal protein L46-domain-containing protein); A0A136JBV9 (Ribosomal protein L7/L12, C-terminal/adaptor protein ClpS-like protein); A0A136JBX4 (Uncharacterized protein); A0A136JD20 (Ribosomal protein L22/L17); A0A136JDG2 (Uncharacterized protein); A0A136JE96 (C2H2-type domain-containing protein); A0A136JFV3 (Mitochondrial ribosomal death-associated protein 3-domain-containing p); A0A136JGX4 (Ribosomal protein L30, ferredoxin-like fold domain-containing protein); A0A136JGZ5 (Uncharacterized protein); A0A136JH06 (Uncharacterized protein); A0A136JHC7 (50S ribosomal protein mrp49); A0A136JHF1 (Ribosomal protein L16p/L10e); A0A136JHF6 (Ribosomal protein S5, C-terminal domain-domain-containing protein); A0A136JHW4 (Mitochondrial ribosomal protein L27-domain-containing protein); A0A136JIV4 (Uncharacterized protein); A0A136JJ33 (50S ribosomal protein L3); A0A136JKJ2 (Thioredoxin-like protein) -> Organellar ribosome
A0A136IKN2 (60S ribosomal protein L3); A0A136IQ36 (Ribosomal L28 family-domain-containing protein); A0A136IVG3 (Mitochondrial 54S ribosomal protein YmL38/YmL34); A0A136IVN5 (Ribosomal protein S6); A0A136IWQ2 (60S ribosomal protein L28); A0A136IXH2 (Ribosomal protein); A0A136IXW4 (Ribosomal protein S7 domain-containing protein); A0A136IYK0 (Mitochondrial large subunit ribosomal protein-domain-containing protei); A0A136J0C7 (Uncharacterized protein); A0A136J0G0 (Ribosomal protein L6, alpha-beta domain-containing protein); A0A136J1L1 (Ribosomal protein S18); A0A136J1L6 (Mitochondrial ribosomal subunit protein-domain-containing protein); A0A136J249 (Ribosomal protein L17); A0A136J3Z2 (Uncharacterized protein); A0A136J448 (Translation protein SH3-like domain-containing protein); A0A136J469 (Uncharacterized protein); A0A136J580 (Mitochondrial 39-S ribosomal protein L47 (MRP-L47)-domain-containing p); A0A136J587 (Ribosomal protein L11); A0A136J5F8 (Uncharacterized protein); A0A136J652 (Ribosomal protein S5 domain 2-type protein); A0A136J7D6 (Elongation factor Tu); A0A136J7F2 (54S ribosomal protein L7); A0A136J7R3 (Ribosomal protein L4/L1 family protein); A0A136J883 (Nucleoside diphosphate kinase); A0A136J8A2 (Uncharacterized protein); A0A136J8K0 (Ribosomal L27 protein-domain-containing protein); A0A136J983 (Ribosomal protein S16 domain-containing protein); A0A136J9I5 (Uncharacterized protein); A0A136JB47 (54S ribosomal protein L23); A0A136JBH5 (Translation protein SH3-like domain-containing protein); A0A136JBN1 (Ribosomal protein S10 domain-containing protein); A0A136JBP8 (39S mitochondrial ribosomal protein L46-domain-containing protein); A0A136JBV9 (Ribosomal protein L7/L12, C-terminal/adaptor protein ClpS-like protein); A0A136JD20 (Ribosomal protein L22/L17); A0A136JDG2 (Uncharacterized protein); A0A136JFV3 (Mitochondrial ribosomal death-associated protein 3-domain-containing p); A0A136JGX4 (Ribosomal protein L30, ferredoxin-like fold domain-containing protein); A0A136JGZ5 (Uncharacterized protein); A0A136JH06 (Uncharacterized protein); A0A136JHC7 (50S ribosomal protein mrp49); A0A136JHF1 (Ribosomal protein L16p/L10e); A0A136JHF6 (Ribosomal protein S5, C-terminal domain-domain-containing protein); A0A136JHW4 (Mitochondrial ribosomal protein L27-domain-containing protein); A0A136JIV4 (Uncharacterized protein); A0A136JJ33 (50S ribosomal protein L3); A0A136JKJ2 (Thioredoxin-like protein) -> Organellar ribosome
A0A136IKN2 (60S ribosomal protein L3); A0A136IXW4 (Ribosomal protein S7 domain-containing protein); A0A136IYK0 (Mitochondrial large subunit ribosomal protein-domain-containing protei); A0A136J1L1 (Ribosomal protein S18); A0A136J1L6 (Mitochondrial ribosomal subunit protein-domain-containing protein); A0A136J3Z2 (Uncharacterized protein); A0A136J469 (Uncharacterized protein); A0A136J580 (Mitochondrial 39-S ribosomal protein L47 (MRP-L47)-domain-containing p); A0A136J5F8 (Uncharacterized protein); A0A136J883 (Nucleoside diphosphate kinase); A0A136J8A2 (Uncharacterized protein); A0A136J983 (Ribosomal protein S16 domain-containing protein); A0A136J9I5 (Uncharacterized protein); A0A136JBN1 (Ribosomal protein S10 domain-containing protein); A0A136JBP8 (39S mitochondrial ribosomal protein L46-domain-containing protein); A0A136JDG2 (Uncharacterized protein); A0A136JFV3 (Mitochondrial ribosomal death-associated protein 3-domain-containing p); A0A136JGX4 (Ribosomal protein L30, ferredoxin-like fold domain-containing protein); A0A136JH06 (Uncharacterized protein); A0A136JHC7 (50S ribosomal protein mrp49); A0A136JHF6 (Ribosomal protein S5, C-terminal domain-domain-containing protein); A0A136JHW4 (Mitochondrial ribosomal protein L27-domain-containing protein); A0A136JKJ2 (Thioredoxin-like protein) -> Organellar ribosome
A0A136J1L6 (Mitochondrial ribosomal subunit protein-domain-containing protein); A0A136J3Z2 (Uncharacterized protein); A0A136J983 (Ribosomal protein S16 domain-containing protein); A0A136J9I5 (Uncharacterized protein); A0A136JBN1 (Ribosomal protein S10 domain-containing protein); A0A136JFV3 (Mitochondrial ribosomal death-associated protein 3-domain-containing p); A0A136JH06 (Uncharacterized protein); A0A136JHC7 (50S ribosomal protein mrp49); A0A136JHF6 (Ribosomal protein S5, C-terminal domain-domain-containing protein) -> Organellar small ribosomal subunit, and Ribosomal protein S10
A0A136J469 (Uncharacterized protein); A0A136J580 (Mitochondrial 39-S ribosomal protein L47 (MRP-L47)-domain-containing p); A0A136J5F8 (Uncharacterized protein); A0A136JBP8 (39S mitochondrial ribosomal protein L46-domain-containing protein); A0A136JGX4 (Ribosomal protein L30, ferredoxin-like fold domain-containing protein); A0A136JHW4 (Mitochondrial ribosomal protein L27-domain-containing protein) -> Mixed, incl. Ribosomal protein L23, and Ribosomal protein L30p/L7e
A0A136IQ36 (Ribosomal L28 family-domain-containing protein); A0A136IVG3 (Mitochondrial 54S ribosomal protein YmL38/YmL34); A0A136IVN5 (Ribosomal protein S6); A0A136IWQ2 (60S ribosomal protein L28); A0A136IXH2 (Ribosomal protein); A0A136J0C7 (Uncharacterized protein); A0A136J0G0 (Ribosomal protein L6, alpha-beta domain-containing protein); A0A136J249 (Ribosomal protein L17); A0A136J448 (Translation protein SH3-like domain-containing protein); A0A136J587 (Ribosomal protein L11); A0A136J652 (Ribosomal protein S5 domain 2-type protein); A0A136J7D6 (Elongation factor Tu); A0A136J7F2 (54S ribosomal protein L7); A0A136J7R3 (Ribosomal protein L4/L1 family protein); A0A136JB47 (54S ribosomal protein L23); A0A136JBH5 (Translation protein SH3-like domain-containing protein); A0A136JD20 (Ribosomal protein L22/L17); A0A136JGZ5 (Uncharacterized protein); A0A136JIV4 (Uncharacterized protein); A0A136JJ33 (50S ribosomal protein L3) -> Organellar large ribosomal subunit, and Ribosomal protein S9
A0A136IQ36 (Ribosomal L28 family-domain-containing protein); A0A136IVN5 (Ribosomal protein S6); A0A136IWQ2 (60S ribosomal protein L28); A0A136J0G0 (Ribosomal protein L6, alpha-beta domain-containing protein); A0A136J249 (Ribosomal protein L17); A0A136J448 (Translation protein SH3-like domain-containing protein); A0A136J652 (Ribosomal protein S5 domain 2-type protein); A0A136J7D6 (Elongation factor Tu); A0A136J7R3 (Ribosomal protein L4/L1 family protein); A0A136JB47 (54S ribosomal protein L23); A0A136JBH5 (Translation protein SH3-like domain-containing protein); A0A136JD20 (Ribosomal protein L22/L17); A0A136JGZ5 (Uncharacterized protein); A0A136JIV4 (Uncharacterized protein); A0A136JJ33 (50S ribosomal protein L3) -> Organellar large ribosomal subunit, and Ribosomal protein S9
A0A136IQ36 (Ribosomal L28 family-domain-containing protein); A0A136J249 (Ribosomal protein L17); A0A136J652 (Ribosomal protein S5 domain 2-type protein); A0A136JBH5 (Translation protein SH3-like domain-containing protein); A0A136JGZ5 (Uncharacterized protein); A0A136JIV4 (Uncharacterized protein) -> Mixed, incl. Zinc-binding ribosomal protein, and Ribosomal protein S9
A0A136J0G0 (Ribosomal protein L6, alpha-beta domain-containing protein); A0A136J448 (Translation protein SH3-like domain-containing protein); A0A136JB47 (54S ribosomal protein L23); A0A136JD20 (Ribosomal protein L22/L17); A0A136JJ33 (50S ribosomal protein L3) -> Mixed, incl. Ribosomal protein L3, and Ribosomal protein L6
A0A136IPR5 (37S ribosomal protein S25, mitochondrial); A0A136ITV6 (Uncharacterized protein); A0A136IXI6 (Mitochondrial ribosomal subunit S27-domain-containing protein); A0A136J498 (Ribosomal protein L21-like protein); A0A136J6V9 (Uncharacterized protein); A0A136J7S0 (Ribosomal protein YmL35); A0A136JED8 (Manganese/iron superoxide dismutase); A0A136JF28 (Mitoc_mL59 domain-containing protein); A0A136JHM1 (37S ribosomal protein mrp10, mitochondrial); A0A136JJS2 (Uncharacterized protein) -> Organellar small ribosomal subunit, and PEBP-like superfamily
A0A136ITV6 (Uncharacterized protein); A0A136IXI6 (Mitochondrial ribosomal subunit S27-domain-containing protein); A0A136J498 (Ribosomal protein L21-like protein); A0A136JED8 (Manganese/iron superoxide dismutase); A0A136JJS2 (Uncharacterized protein) -> Mixed, incl. Ribosomal protein S19, and Mitochondrial translational initiation
A0A136IXF4 (Uncharacterized protein); A0A136JF20 (Mitochondrial ATPase inhibitor, IATP-domain-containing protein); A0A136JID5 (KOW domain-containing protein); A0A136JJZ9 (54S ribosomal protein L31, mitochondrial); A0A136JK37 (Transcriptional regulation of mitochondrial recombination-domain-conta) -> Mixed, incl. Ribosomal protein L26/L24, KOW domain, and ATPase inhibitor activity
A0A136IP22 (Deoxyhypusine synthase); A0A136ITM2 (RWD repeat domain-containing protein); A0A136J588 (Eukaryotic translation initiation factor 5A); A0A136J793 (GTP-binding protein 1); LIA1 (Deoxyhypusine hydroxylase); A0A136JHG1 (Translation machinery-associated protein 46); A0A136JK51 (P-loop containing nucleoside triphosphate hydrolase protein) -> Regulation of cellular response to amino acid starvation, and Peptidyl-lysine modification to peptidyl-hypusine
